A KEGG organism pathway
Organism: Methanogenium sp. S4BF (Prokaryotes > Archaea > Methanobacteriota > Methanogenium)
Projected from a reference pathway through KEGG orthologs, so not all of it need apply to this organism.

Reactions
* beta-Alanine <=> 3-Oxopropanoate. beta-Alanine + 2-Oxoglutarate <=> 3-Oxopropanoate + L-Glutamate (R00908, EC 2.6.1.19). Catalysed by 4-aminobutyrate aminotransferase: L1S32_11755.
* beta-Alanine => D-4'-Phosphopantothenate. ATP + (R)-4-Phosphopantoate + beta-Alanine <=> AMP + Diphosphate + D-4'-Phosphopantothenate (R09379, EC 6.3.2.36). Catalysed by 4-phosphopantoate---beta-alanine ligase: L1S32_04045.
* L-Aspartate => beta-Alanine. L-Aspartate <=> beta-Alanine + CO2 (R00489, EC 4.1.1.11). Catalysed by tyrosine decarboxylase / aspartate 1-decarboxylase: mfnA (L1S32_07430).

Name of this pathway: beta-Alanine metabolism - Methanogenium sp. S4BF
KEGG pathway mesb00410
Class: Metabolism > Metabolism of other amino acids
